# Fructose and mannose metabolism - Niabella ginsenosidivorans
KEGG pathway nia00051
Organism: Niabella ginsenosidivorans (Prokaryotes > Bacteria > Bacteroidota > Niabella)
Genes are placed on KEGG's reference pathway by orthology. The organism may not use every step.
Class: Metabolism > Carbohydrate metabolism

[GDP-Man biosynthesis, Fru-6P => GDP-Man (module M01000, complete in this genome)]
(1) D-Fructose 6-phosphate <=> D-Mannose 6-phosphate. D-Mannose 6-phosphate <=> D-Fructose 6-phosphate (R00772, EC 5.3.1.8). Catalysed by mannose-6-phosphate isomerase: A8C56_15405.
(2) D-Mannose 6-phosphate <=> D-Mannose 1-phosphate (R01818, EC 5.4.2.8). Catalysed by phosphomannomutase: A8C56_02200.
(3) D-Mannose 1-phosphate => GDP-mannose. GTP + D-Mannose 1-phosphate <=> Diphosphate + GDP-mannose (R00885, EC 2.7.7.13). Catalysed by mannose-1-phosphate guanylyltransferase: A8C56_21515.

[GDP-L-Fuc biosynthesis, GDP-Man => GDP-L-Fuc (module M01016, complete in this genome)]
(1) GDP-mannose => GDP-4-dehydro-6-deoxy-D-mannose. GDP-mannose <=> GDP-4-dehydro-6-deoxy-D-mannose + H2O (R00888, EC 4.2.1.47). Catalysed by GDPmannose 4,6-dehydratase: A8C56_06195.
(2) GDP-4-dehydro-6-deoxy-D-mannose => GDP-L-fucose. GDP-L-fucose + NADP+ <=> GDP-4-dehydro-6-deoxy-D-mannose + NADPH + H+ (R05692, EC 1.1.1.271). Catalysed by GDP-L-fucose synthase: A8C56_06190.

[Further reactions]
  D-Fructose => D-Fructose 6-phosphate. ATP + D-Fructose <=> ADP + D-Fructose 6-phosphate (R00760, EC 2.7.1.4). Catalysed by fructokinase: A8C56_00705.
  D-Fructose 6-phosphate => D-Fructose 1,6-bisphosphate. ATP + D-Fructose 6-phosphate <=> ADP + D-Fructose 1,6-bisphosphate (R00756, EC 2.7.1.11). Catalysed by ATP-dependent phosphofructokinase / diphosphate-dependent phosphofructokinase: A8C56_08775.
  D-Fructose 6-phosphate <=> D-Fructose 1,6-bisphosphate. Diphosphate + D-Fructose 6-phosphate <=> Orthophosphate + D-Fructose 1,6-bisphosphate (R00764, EC 2.7.1.90). Catalysed by ATP-dependent phosphofructokinase / diphosphate-dependent phosphofructokinase: A8C56_08775.
  D-Fructose 1,6-bisphosphate <=> D-Glyceraldehyde 3-phosphate. D-Fructose 1,6-bisphosphate <=> Glycerone phosphate + D-Glyceraldehyde 3-phosphate (R01068, EC 4.1.2.13). Catalysed by fructose-bisphosphate aldolase, class II: A8C56_08255; fructose-bisphosphate aldolase, class I: A8C56_13125.
  D-Glyceraldehyde 3-phosphate <=> Glycerone phosphate (R01015, EC 5.3.1.1). Catalysed by triosephosphate isomerase (TIM): A8C56_06960.
  D-Fructose 1-phosphate <=> Glycerone phosphate + D-Glyceraldehyde (R02568, EC 4.1.2.13). Catalysed by fructose-bisphosphate aldolase, class II: A8C56_08255; fructose-bisphosphate aldolase, class I: A8C56_13125.
  (Alginate)n <=> Oligouronide with 4-deoxy-alpha-L-erythro-hex-4-enopyranuronosyl group (R03706, EC 4.2.2.3). Catalysed by poly(beta-D-mannuronate) lyase: A8C56_15745, A8C56_19480, A8C56_19485.
  Fructan => D-Fructose. Fructan(n+1) + H2O <=> D-Fructose + Fructan(n) (R00879, EC 3.2.1.80). Catalysed by fructan beta-fructosidase: A8C56_12235.
  L-Rhamnose <=> L-Rhamnulose (R02437, EC 5.3.1.14). Catalysed by L-rhamnose isomerase / sugar isomerase: A8C56_14520.
  2,4-Diketo-3-deoxy-L-fuconate => (S)-Lactate. 2,4-Diketo-3-deoxy-L-fuconate + H2O <=> (S)-Lactate + Pyruvate (R10691, EC 3.7.1.26). Catalysed by 2,4-didehydro-3-deoxy-L-rhamnonate hydrolase: A8C56_09230.
  L-Fucose <=> L-Fuculose (R03163, EC 5.3.1.25, 5.3.1.3). Catalysed by L-fucose/D-arabinose isomerase: A8C56_13060.
  D-Allose 6-phosphate <=> D-Allulose 6-phosphate (R09030, EC 5.3.1.6). Catalysed by ribose 5-phosphate isomerase B: A8C56_00135.
  L-Fucose => L-Fucono-1,5-lactone. L-Fucose + NAD+ <=> L-Fucono-1,5-lactone + NADH + H+ (R08926, EC 1.1.1.122). Catalysed by D-threo-aldose 1-dehydrogenase: A8C56_22240.
  L-Fucono-1,5-lactone => L-Fuconate. L-Fucono-1,5-lactone + H2O <=> L-Fuconate (R10689, EC 3.1.1.120). Catalysed by L-fucono-1,5-lactonase: A8C56_03960, A8C56_18695.

[Modules complete in this genome]
  GDP-L-Fuc biosynthesis, GDP-Man => GDP-L-Fuc (M01016)
  GDP-Man biosynthesis, Fru-6P => GDP-Man (M01000)
